7,8-dihydroneopterin triphosphate biosynthesis in Salipaludibacillus neizhouensis

Class: Cofactor biosynthesis. Proteins placed by automatic annotation (unreviewed entries).

Sub-pathway: 7,8-dihydroneopterin triphosphate from GTP
Step 1 of 1: GTP cyclohydrolase I (EC 3.5.4.16). Genes: folE (CR203_09615, A0A3A9K7X5)
  GTP + H2O = 7,8-dihydroneopterin 3'-triphosphate + formate + H(+) [RHEA:17473]
